FMN biosynthesis in Oceanibaculum indicum P24

Class: Cofactor biosynthesis. Proteins placed by automatic annotation (unreviewed entries).

Sub-pathway: FMN from riboflavin (ATP route)
Step 1 of 1: riboflavin kinase (EC 2.7.1.26); FAD synthase (EC 2.7.7.2). Genes: P24_16447 (K2J3D4)
  riboflavin + ATP = FMN + ADP + H(+) [RHEA:14357]
  FMN + ATP + H(+) = FAD + diphosphate [RHEA:17237]
